Pentose phosphate pathway in Dentipellis fragilis

Class: Carbohydrate degradation. Proteins placed by automatic annotation (unreviewed entries).

Sub-pathway: D-ribose 5-phosphate from D-ribulose 5-phosphate (non-oxidative stage)
Step 1 of 1: ribose-5-phosphate isomerase (EC 5.3.1.6). Genes: EVG20_g11101 (A0A4Y9XMB2)
  aldehydo-D-ribose 5-phosphate = D-ribulose 5-phosphate [RHEA:14657]

Sub-pathway: D-glyceraldehyde 3-phosphate and beta-D-fructose 6-phosphate from D-ribose 5-phosphate and D-xylulose 5-phosphate (non-oxidative stage)
Step 2 of 3: transaldolase (EC 2.2.1.2). Genes: EVG20_g7453 (A0A4Y9YF57)
  D-sedoheptulose 7-phosphate + D-glyceraldehyde 3-phosphate = D-erythrose 4-phosphate + beta-D-fructose 6-phosphate [RHEA:17053]

Sub-pathway: D-ribulose 5-phosphate from D-glucose 6-phosphate (oxidative stage)
Step 1 of 3: glucose-6-phosphate dehydrogenase (NADP(+)) (EC 1.1.1.49); glucose-6-phosphate dehydrogenase [NAD(P)(+)] (EC 1.1.1.363). Genes: EVG20_g7253 (A0A4Y9YEC1)
  D-glucose 6-phosphate + NADP(+) = 6-phospho-D-glucono-1,5-lactone + NADPH + H(+) [RHEA:15841]
Step 3 of 3: phosphogluconate dehydrogenase (NADP(+)-dependent, decarboxylating) (EC 1.1.1.44). Genes: EVG20_g2310 (A0A4Y9Z754)
  6-phospho-D-gluconate + NADP(+) = D-ribulose 5-phosphate + CO2 + NADPH [RHEA:10116]

Sub-pathway: D-xylulose 5-phosphate from D-ribulose 5-phosphate (non-oxidative stage)
Step 1 of 1: ribulose-phosphate 3-epimerase (EC 5.1.3.1). Genes: EVG20_g2198 (A0A4Y9Z9W7)
  D-ribulose 5-phosphate = D-xylulose 5-phosphate [RHEA:13677]
